GMP biosynthesis in Cellulomonas composti

Class: Purine metabolism. Proteins placed by automatic annotation (unreviewed entries).

Sub-pathway: GMP from XMP (L-Gln route)
Step 1 of 1: GMP synthase (glutamine-hydrolyzing) (EC 6.3.5.2). Genes: guaA (CCO02nite_11810, A0A511J9Y9)
  XMP + L-glutamine + ATP + H2O = GMP + L-glutamate + AMP + diphosphate + 2 H(+) [RHEA:11680]
